Thiamine metabolism - Populus euphratica (Euphrates poplar)
KEGG pathway peu00730
Organism: Populus euphratica (Euphrates poplar) (Eukaryotes > Plants > Eudicots > Willow family)
Projected from a reference pathway through KEGG orthologs, so not all of it need apply to this organism.
Class: Metabolism > Metabolism of cofactors and vitamins

## Thiamine biosynthesis, plants, AIR (+ NAD+) => TMP/thiamine/TPP (module M00897, complete in this genome)
1) Glycine + NAD+ => ADP-5-ethyl-4-methylthiazole-2-carboxylate. NAD+ + Glycine + [Protein]-L-cysteine <=> ADP-5-ethyl-4-methylthiazole-2-carboxylate + Nicotinamide + [Protein]-dehydroalanine + 3 H2O (R10685, EC 2.4.2.60). Catalysed by cysteine-dependent adenosine diphosphate thiazole synthase: 105134848, 105108187, 105130169.
2) ADP-5-ethyl-4-methylthiazole-2-carboxylate => 2-(2-Carboxy-4-methylthiazol-5-yl)ethyl phosphate. Reaction R10711. No gene is listed for this step.
3) New starting compound: Aminoimidazole ribotide => 4-Amino-2-methyl-5-(phosphooxymethyl)pyrimidine. Aminoimidazole ribotide + S-Adenosyl-L-methionine <=> 4-Amino-2-methyl-5-(phosphooxymethyl)pyrimidine + 5'-Deoxyadenosine + L-Methionine + Formate + CO (R03472, EC 4.1.99.17). Catalysed by phosphomethylpyrimidine synthase: THIC (105133074), 105131072.
4) 4-Amino-2-methyl-5-(phosphooxymethyl)pyrimidine => 4-Amino-5-hydroxymethyl-2-methylpyrimidine diphosphate. ATP + 4-Amino-2-methyl-5-(phosphooxymethyl)pyrimidine <=> ADP + 4-Amino-5-hydroxymethyl-2-methylpyrimidine diphosphate (R04509, EC 2.7.4.7). Catalysed by hydroxymethylpyrimidine kinase / phosphomethylpyrimidine kinase / thiamine-phosphate diphosphorylase: TH1 (105114517).
5) 4-Amino-5-hydroxymethyl-2-methylpyrimidine diphosphate + 2-(2-Carboxy-4-methylthiazol-5-yl)ethyl phosphate => Thiamin monophosphate. 4-Amino-5-hydroxymethyl-2-methylpyrimidine diphosphate + 2-(2-Carboxy-4-methylthiazol-5-yl)ethyl phosphate <=> Thiamin monophosphate + Diphosphate + CO2 (R10712, EC 2.5.1.3). Catalysed by hydroxymethylpyrimidine kinase / phosphomethylpyrimidine kinase / thiamine-phosphate diphosphorylase: TH1.
6) Thiamin monophosphate => Thiamine. Thiamin monophosphate + H2O <=> Thiamine + Orthophosphate (R02135, EC 3.1.3.100). Catalysed by ribosome biogenesis GTPase / thiamine phosphate phosphatase: 105136864, 105115029, 105137301; thiamine phosphate phosphatase / amino-HMP aminohydrolase: 105133898, 105135332.
7) Thiamine => Thiamin diphosphate. ATP + Thiamine <=> AMP + Thiamin diphosphate (R00619, EC 2.7.6.2). Catalysed by thiamine pyrophosphokinase: 105132008, 105113538.

## Thiamine salvage pathway, HMP/HET => TMP (module M00899, complete in this genome)
1) 5-(2-Hydroxyethyl)-4-methylthiazole => 4-Methyl-5-(2-phosphooxyethyl)thiazole. ATP + 5-(2-Hydroxyethyl)-4-methylthiazole <=> ADP + 4-Methyl-5-(2-phosphooxyethyl)thiazole (R04448, EC 2.7.1.50). Catalysed by hydroxyethylthiazole kinase: 105109225, 105122988.
2) New starting compound: 4-Amino-5-hydroxymethyl-2-methylpyrimidine => 4-Amino-2-methyl-5-(phosphooxymethyl)pyrimidine. ATP + 4-Amino-5-hydroxymethyl-2-methylpyrimidine <=> ADP + 4-Amino-2-methyl-5-(phosphooxymethyl)pyrimidine (R03471, EC 2.7.1.49). Catalysed by hydroxymethylpyrimidine kinase / phosphomethylpyrimidine kinase / thiamine-phosphate diphosphorylase: TH1.
3) 4-Amino-2-methyl-5-(phosphooxymethyl)pyrimidine => 4-Amino-5-hydroxymethyl-2-methylpyrimidine diphosphate. Reaction R04509 (TH1), as in step 4 of module M00897.
4) 4-Amino-5-hydroxymethyl-2-methylpyrimidine diphosphate + 4-Methyl-5-(2-phosphooxyethyl)thiazole => Thiamin monophosphate. 4-Amino-5-hydroxymethyl-2-methylpyrimidine diphosphate + 4-Methyl-5-(2-phosphooxyethyl)thiazole <=> Diphosphate + Thiamin monophosphate (R03223, EC 2.5.1.3). Catalysed by hydroxymethylpyrimidine kinase / phosphomethylpyrimidine kinase / thiamine-phosphate diphosphorylase: TH1.

## Further reactions
  Thiamin diphosphate => Thiamin monophosphate. Thiamin diphosphate + H2O <=> Thiamin monophosphate + Orthophosphate (R00615, EC 3.6.1.15, 3.6.1.-). Catalysed by nucleoside-triphosphatase: 105124038; ribosome biogenesis GTPase / thiamine phosphate phosphatase: 105136864, 105115029, 105137301.
  Thiamin diphosphate => Thiamin triphosphate. Thiamin diphosphate + ADP <=> Thiamin triphosphate + AMP (R11319, EC 2.7.4.3). Catalysed by adenylate kinase: 105125345, 105127443, 105112294, 105119648, ADK1 (105125353), 105112766, 105130816, 105139448, 105111684, 105121124.
  N-Formyl-4-amino-5-aminomethyl-2-methylpyrimidine => 4-Amino-5-aminomethyl-2-methylpyrimidine. N-Formyl-4-amino-5-aminomethyl-2-methylpyrimidine + H2O <=> 4-Amino-5-aminomethyl-2-methylpyrimidine + Formate (R11313, EC 3.5.1.-). Catalysed by formylaminopyrimidine deformylase / aminopyrimidine aminohydrolase: 105122623.
  4-Amino-5-aminomethyl-2-methylpyrimidine => 4-Amino-5-hydroxymethyl-2-methylpyrimidine. 4-Amino-5-aminomethyl-2-methylpyrimidine + H2O <=> 4-Amino-5-hydroxymethyl-2-methylpyrimidine + Ammonia (R09993, EC 3.5.99.-). Catalysed by formylaminopyrimidine deformylase / aminopyrimidine aminohydrolase: 105122623; thiamine phosphate phosphatase / amino-HMP aminohydrolase: 105133898, 105135332.
  D-Glyceraldehyde 3-phosphate + Pyruvate => 1-Deoxy-D-xylulose 5-phosphate. Pyruvate + D-Glyceraldehyde 3-phosphate <=> 1-Deoxy-D-xylulose 5-phosphate + CO2 (R05636, EC 2.2.1.7). Catalysed by 1-deoxy-D-xylulose-5-phosphate synthase: 105115834, 105118062, 105132431, 105122380, 105116855, 105127073.
  [Enzyme]-cysteine + L-Cysteine => [Enzyme]-S-sulfanylcysteine. [Enzyme]-cysteine + L-Cysteine <=> [Enzyme]-S-sulfanylcysteine + L-Alanine (R07460, EC 2.8.1.7). Catalysed by cysteine desulfurase: NFS1 (105130424).

## Compounds on the reference map, across all species
NAD+; Pyridoxal phosphate; Pyruvate; Glycine; Thiamin diphosphate; L-Tyrosine; L-Cysteine; D-Glyceraldehyde 3-phosphate; Thiamine; Thiamin monophosphate; 4-Amino-5-hydroxymethyl-2-methylpyrimidine; Thiamine acetic acid; Thiamin triphosphate; Aminoimidazole ribotide; 5-(2-Hydroxyethyl)-4-methylthiazole; 4-Methyl-5-(2-phosphooxyethyl)thiazole; 4-Amino-2-methyl-5-(phosphooxymethyl)pyrimidine; 4-Amino-5-hydroxymethyl-2-methylpyrimidine diphosphate; Thiamine aldehyde; 1-Deoxy-D-xylulose 5-phosphate; Iminoglycine; Sulfur-carrier protein; [Enzyme]-cysteine; [Enzyme]-S-sulfanylcysteine; Adenylyl-[sulfur-carrier protein]; Thiocarboxy-[sulfur-carrier protein]; N-Formyl-4-amino-5-aminomethyl-2-methylpyrimidine; 2-[(2R,5Z)-2-Carboxy-4-methylthiazol-5(2H)-ylidene]ethyl phosphate; 2-(2-Carboxy-4-methylthiazol-5-yl)ethyl phosphate; 4-Amino-5-aminomethyl-2-methylpyrimidine; ADP-5-ethyl-4-methylthiazole-2-carboxylate

## Modules complete in this genome
  Thiamine biosynthesis, plants, AIR (+ NAD+) => TMP/thiamine/TPP (M00897)
  Thiamine salvage pathway, HMP/HET => TMP (M00899)

## Related pathways
  Glycolysis / Gluconeogenesis; Purine metabolism; Glycine, serine and threonine metabolism; Cysteine and methionine metabolism; Phenylalanine, tyrosine and tryptophan biosynthesis; Vitamin B6 metabolism
